Pathway: Pentose phosphate pathway - Thalassovita mediterranea
KEGG pathway tmd00030
Organism: Thalassovita mediterranea (Prokaryotes > Bacteria > Alphaproteobacteria > Thalassovita)
Derived from the reference map by orthology, which does not show that the pathway is active here.
Class: Metabolism > Carbohydrate metabolism

[Pentose phosphate pathway, non-oxidative phase, fructose-6P => ribose-5P (module M00007, complete in this genome)]
Step 1: D-Fructose 6-phosphate + D-Glyceraldehyde 3-phosphate <=> D-Erythrose 4-phosphate + D-Xylulose 5-phosphate (R01067, EC 2.2.1.1). Catalysed by transketolase: tkt (KUV46_05415), KUV46_07650.
Step 2: D-Erythrose 4-phosphate + D-Fructose 6-phosphate <=> Sedoheptulose 7-phosphate + D-Glyceraldehyde 3-phosphate. Sedoheptulose 7-phosphate + D-Glyceraldehyde 3-phosphate <=> D-Erythrose 4-phosphate + D-Fructose 6-phosphate (R08575, EC 2.2.1.2). Catalysed by transaldolase: fsa (KUV46_05700).
Step 3: Sedoheptulose 7-phosphate + D-Glyceraldehyde 3-phosphate <=> D-Ribose 5-phosphate + D-Xylulose 5-phosphate (R01641, EC 2.2.1.1). Catalysed by transketolase: tkt, KUV46_07650.
Step 4: D-Xylulose 5-phosphate <=> D-Ribulose 5-phosphate. D-Ribulose 5-phosphate <=> D-Xylulose 5-phosphate (R01529, EC 5.1.3.1). Catalysed by ribulose-phosphate 3-epimerase: rpe (KUV46_05130).
Step 5: D-Ribulose 5-phosphate <=> D-Ribose 5-phosphate. D-Ribose 5-phosphate <=> D-Ribulose 5-phosphate (R01056, EC 5.3.1.6). Catalysed by ribose 5-phosphate isomerase A: rpiA (KUV46_13905).

[Entner-Doudoroff pathway, glucose-6P => glyceraldehyde-3P + pyruvate (module M00008, complete in this genome)]
Step 1: beta-D-Glucose 6-phosphate => D-Glucono-1,5-lactone 6-phosphate. beta-D-Glucose 6-phosphate + NADP+ <=> D-Glucono-1,5-lactone 6-phosphate + NADPH + H+ (R02736, EC 1.1.1.363, 1.1.1.49). Catalysed by glucose-6-phosphate 1-dehydrogenase: zwf (KUV46_10625).
Step 2: D-Glucono-1,5-lactone 6-phosphate => 6-Phospho-D-gluconate. D-Glucono-1,5-lactone 6-phosphate + H2O <=> 6-Phospho-D-gluconate (R02035, EC 3.1.1.31). Catalysed by 6-phosphogluconolactonase: pgl (KUV46_15445).
Step 3: 6-Phospho-D-gluconate => 2-Dehydro-3-deoxy-6-phospho-D-gluconate. 6-Phospho-D-gluconate <=> 2-Dehydro-3-deoxy-6-phospho-D-gluconate + H2O (R02036, EC 4.2.1.12). Catalysed by phosphogluconate dehydratase: edd (KUV46_10620).
Step 4: 2-Dehydro-3-deoxy-6-phospho-D-gluconate <=> D-Glyceraldehyde 3-phosphate + Pyruvate (R05605, EC 4.1.2.14). Catalysed by 2-dehydro-3-deoxyphosphogluconate aldolase / (4S)-4-hydroxy-2-oxoglutarate aldolase: eda (KUV46_10610).

[Pentose phosphate pathway (Pentose phosphate cycle) (module M00004, partly present)]
Step 1: beta-D-Glucose 6-phosphate => D-Glucono-1,5-lactone 6-phosphate. Reaction R02736 (zwf), as in step 1 of module M00008. Alternatively: beta-D-Glucose 6-phosphate + NAD+ <=> D-Glucono-1,5-lactone 6-phosphate + NADH + H+ (R10907, EC 1.1.1.363). Catalysed by glucose-6-phosphate 1-dehydrogenase: zwf.
Step 2: D-Glucono-1,5-lactone 6-phosphate => 6-Phospho-D-gluconate. Reaction R02035 (pgl), as in step 2 of module M00008.
Step 3: 6-Phospho-D-gluconate => D-Ribulose 5-phosphate. Reaction R01528 or R10221. No gene is listed for this step.
Step 4: D-Ribulose 5-phosphate <=> D-Xylulose 5-phosphate. Reaction R01529 (rpe), as in step 4 of module M00007.
Step 5: From the product of step 3: D-Ribulose 5-phosphate <=> D-Ribose 5-phosphate. Reaction R01056 (rpiA), as in step 5 of module M00007.
Step 6: D-Ribose 5-phosphate + D-Xylulose 5-phosphate <=> Sedoheptulose 7-phosphate + D-Glyceraldehyde 3-phosphate. Reaction R01641 (tkt, KUV46_07650), as in step 3 of module M00007.
Step 7: Sedoheptulose 7-phosphate + D-Glyceraldehyde 3-phosphate <=> D-Erythrose 4-phosphate + D-Fructose 6-phosphate. Reaction R08575 (fsa), as in step 2 of module M00007.
Step 8: D-Erythrose 4-phosphate + D-Xylulose 5-phosphate <=> D-Fructose 6-phosphate + D-Glyceraldehyde 3-phosphate. Reaction R01067 (tkt, KUV46_07650), as in step 1 of module M00007.
Step 9: D-Fructose 6-phosphate <=> alpha-D-Glucose 6-phosphate. alpha-D-Glucose 6-phosphate <=> D-Fructose 6-phosphate (R13199, EC 5.3.1.9). Catalysed by glucose-6-phosphate isomerase: pgi (KUV46_15450).
Step 10: alpha-D-Glucose 6-phosphate <=> beta-D-Glucose 6-phosphate (R02739, EC 5.3.1.9). Catalysed by glucose-6-phosphate isomerase: pgi.

[Further reactions]
- D-Fructose 1,6-bisphosphate <=> D-Glyceraldehyde 3-phosphate. D-Fructose 1,6-bisphosphate <=> Glycerone phosphate + D-Glyceraldehyde 3-phosphate (R01068, EC 4.1.2.13). Catalysed by fructose-bisphosphate aldolase, class I: KUV46_05395.
- D-Ribose 5-phosphate <=> 5-Phospho-alpha-D-ribose 1-diphosphate. ATP + D-Ribose 5-phosphate <=> AMP + 5-Phospho-alpha-D-ribose 1-diphosphate (R01049, EC 2.7.6.1). Catalysed by ribose-phosphate pyrophosphokinase: KUV46_09435.
- D-Fructose 1,6-bisphosphate => D-Fructose 6-phosphate. D-Fructose 1,6-bisphosphate + H2O <=> D-Fructose 6-phosphate + Orthophosphate (R00762, EC 3.1.3.11). Catalysed by fructose-1,6-bisphosphatase II / sedoheptulose-1,7-bisphosphatase: glpX (KUV46_13785).
- alpha-D-Glucose 6-phosphate <=> beta-D-Fructose 6-phosphate (R02740, EC 5.3.1.9). Catalysed by glucose-6-phosphate isomerase: pgi.
- D-Glucono-1,5-lactone => D-Gluconic acid. D-Glucono-1,5-lactone + H2O <=> D-Gluconic acid (R01519, EC 3.1.1.17). Catalysed by gluconolactonase: KUV46_02715.
- D-Ribose <=> D-Ribose 5-phosphate. ATP + D-Ribose <=> ADP + D-Ribose 5-phosphate (R01051, EC 2.7.1.15). Catalysed by ribokinase: KUV46_10480.
- alpha-D-Ribose 1-phosphate <=> D-Ribose 5-phosphate (R01057, EC 5.4.2.2). Catalysed by phosphomannomutase / phosphoglucomutase: KUV46_05685.
- Deoxyribose <=> 2-Deoxy-D-ribose 5-phosphate. 2-Deoxy-D-ribose 5-phosphate + ADP <=> Deoxyribose + ATP (R02750, EC 2.7.1.15). Catalysed by ribokinase: KUV46_10480.

[Modules complete in this genome]
- PRPP biosynthesis, ribose-5P => PRPP (M00005)
- Pentose phosphate pathway, non-oxidative phase, fructose-6P => ribose-5P (M00007)
- Entner-Doudoroff pathway, glucose-6P => glyceraldehyde-3P + pyruvate (M00008)
